Organism: Candidatus Acidiferrum panamense. Proteins placed by automatic annotation (unreviewed entries).

Sub-pathway: D-glyceraldehyde 3-phosphate and glycerone phosphate from D-glucose
Step 2 of 4: glucose-6-phosphate isomerase (EC 5.3.1.9). Genes: pgi (HRJ53_03085, A0A7V8SVT6), pgi (HRJ53_10850, A0A7V8SWN8)
  alpha-D-glucose 6-phosphate = beta-D-fructose 6-phosphate [RHEA:11816]
Step 3 of 4: diphosphate--fructose-6-phosphate 1-phosphotransferase (EC 2.7.1.90). Genes: HRJ53_09300 (A0A7V8NQ70), HRJ53_10930 (A0A7V8SX06)
  beta-D-fructose 6-phosphate + diphosphate = beta-D-fructose 1,6-bisphosphate + phosphate + H(+) [RHEA:13613]

Sub-pathway: D-glyceraldehyde 3-phosphate from glycerone phosphate
Step 1 of 1: triose-phosphate isomerase (EC 5.3.1.1). Genes: HRJ53_15805 (A0A7V8SXK1)
  D-glyceraldehyde 3-phosphate = dihydroxyacetone phosphate [RHEA:18585]

Sub-pathway: pyruvate from D-glyceraldehyde 3-phosphate
Step 3 of 5: phosphoglycerate mutase (2,3-diphosphoglycerate-dependent) (EC 5.4.2.11); phosphoglycerate mutase (2,3-diphosphoglycerate-independent) (EC 5.4.2.12). Genes: HRJ53_13735 (A0A7V8SX97)
  (2R)-2-phosphoglycerate = (2R)-3-phosphoglycerate [RHEA:15901]
Step 5 of 5: pyruvate kinase (EC 2.7.1.40). Genes: pyk (HRJ53_03180, A0A7V8NMG2)
  pyruvate + ATP = phosphoenolpyruvate + ADP + H(+) [RHEA:18157]

Not placed at a step:
Other members. Genes: eno (HRJ53_06710, A0A7V8NNM0), eno (HRJ53_09080, A0A7V8NPV2), HRJ53_06990 (A0A7V8SWK1)

Pathway: glycolysis (carbohydrate degradation) in Candidatus Acidiferrum panamense.
